Cell cycle organisation > germline development > gamete fusion > gamete interaction factor (EC1)
Cardamine hirsuta, MapMan bin assignment (PLAZA 5.0)

Identifier: 13.7.2.4
Parent bin: Cell cycle organisation > germline development > gamete fusion

Genes assigned to this bin (4):
- CARHR070290
- CARHR112820
- CARHR247370
- CARHR278710
